Galactosylcyclitol biosynthesis

Organism: Humulus lupulus
Source: Plant Reactome R-HLH-1119341; GO: carbohydrate derivative biosynthetic process (GO:1901137)

Inferred computationally, by protein orthology, from the curated rice pathway; names of forms and residue numbers follow that pathway's proteins.

Part of: Secondary metabolism

Steps (the source gives no order):

1. D-ononitol+galactinol->D-galactosylononitol+myo-inositol
Reaction: D-ononitol + galactinol → D-galactosylononitol + myo-inositol
Compartment: cytosol
Where:
  galactinol = alpha-D-galactosyl-(1->3)-1D-myo-inositol

2. D-pinitol+galactinol->galactopinitol A+myo-inositol
Reaction: D-pinitol + galactinol → galactopinitol A + myo-inositol
Compartment: cytosol
Catalyst: galactosyltransferase family, hexosyltransferase activity (EC 2.4.1)
Where:
  galactosyltransferase family = any of HUMLU_hap_009455F.g7.t1, Homologues of galactosyltransferase (LOC_OS02G35870.1), Homologues of galactosyltransferase family protein (LOC_OS12G41956.1)
  Homologues of galactosyltransferase (LOC_OS02G35870.1) = any of HUMLU_hap_004749F.g22.t2, HUMLU_hap_003804F.g4.t2
  Homologues of galactosyltransferase family protein (LOC_OS12G41956.1) = any of HUMLU_hap_008753F.g3.t1, HUMLU_hap_006530F.g4.t1

Members (5): HUMLU_hap_003804F.g4.t2, HUMLU_hap_004749F.g22.t2, HUMLU_hap_006530F.g4.t1, HUMLU_hap_008753F.g3.t1, HUMLU_hap_009455F.g7.t1